L-serine biosynthesis in Pseudoatta argentina

Class: Amino-acid biosynthesis. Proteins placed by automatic annotation (unreviewed entries).

Sub-pathway: L-serine from 3-phospho-D-glycerate
Step 1 of 3: phosphoglycerate dehydrogenase (EC 1.1.1.95). Genes: Phgdh (G6Z78_0004775, A0A836JEV5)
  (2R)-3-phosphoglycerate + NAD(+) = 3-phosphooxypyruvate + NADH + H(+) [RHEA:12641]

Not placed at a step:
Other members. Genes: Psph (G6Z78_0009361, A0A836F6A5)
